Pyridoxal 5'-phosphate salvage in Pedobacter hiemivivus

Class: Cofactor metabolism. Proteins placed by automatic annotation (unreviewed entries).

Sub-pathway: pyridoxal 5'-phosphate from pyridoxine 5'-phosphate
Step 1 of 1: pyridoxal 5'-phosphate synthase (EC 1.4.3.5). Genes: pdxH (EZ444_24465, A0A4U1GBU6)
  pyridoxine 5'-phosphate + O2 = pyridoxal 5'-phosphate + H2O2 [RHEA:15149]
  pyridoxamine 5'-phosphate + O2 + H2O = pyridoxal 5'-phosphate + H2O2 + NH4(+) [RHEA:15817]
